Nucleotide-sugar metabolism in Klebsiella pneumoniae

Class: Carbohydrate metabolism. Proteins placed by automatic annotation (unreviewed entries).

Member: UTP--glucose-1-phosphate uridylyltransferase (EC 2.7.7.9). Genes: galF (B6I68_18335, A2V7R3), galF (B5L96_09750, A2V7S9), galF (A2V7X6), galF (DW286_16565, Q5KQZ6)
  alpha-D-glucose 1-phosphate + UTP + H(+) = UDP-alpha-D-glucose + diphosphate [RHEA:19889]
